L-threonine biosynthesis in Aequorivita soesokkakensis

Class: Amino-acid biosynthesis. Proteins placed by automatic annotation (unreviewed entries).

Sub-pathway: L-threonine from L-aspartate
Step 1 of 5: aspartate kinase (EC 2.7.2.4). Genes: A7A78_04375 (A0A1A9LDB6)
  L-aspartate + ATP = 4-phospho-L-aspartate + ADP [RHEA:23776]
Step 2 of 5: aspartate-semialdehyde dehydrogenase (EC 1.2.1.11). Genes: asd (A7A78_05915, A0A1A9LCN9)
  L-aspartate 4-semialdehyde + phosphate + NADP(+) = 4-phospho-L-aspartate + NADPH + H(+) [RHEA:24284]
Step 3 of 5: homoserine dehydrogenase (EC 1.1.1.3). Genes: A7A78_13420 (A0A1A9LD98)
  L-homoserine + NAD(+) = L-aspartate 4-semialdehyde + NADH + H(+) [RHEA:15757]
  L-homoserine + NADP(+) = L-aspartate 4-semialdehyde + NADPH + H(+) [RHEA:15761]
